L-homocysteine biosynthesis in Phyllobacterium bourgognense

Class: Amino-acid biosynthesis. Proteins placed by automatic annotation (unreviewed entries).

Sub-pathway: L-homocysteine from S-adenosyl-L-homocysteine
Step 1 of 1: adenosylhomocysteinase (EC 3.13.2.1). Genes: ahcY (C7476_104189, A0A368YW58)
  S-adenosyl-L-homocysteine + H2O = L-homocysteine + adenosine [RHEA:21708]
